MapMan bin: Cell cycle organisation > mitosis and meiosis > meiotic recombination > meiotic double strand break initiation > accessory protein (DFO)
Species: Tripterygium wilfordii
Database: MapMan bin assignment (PLAZA 5.0)
Identifier: 13.3.5.2.5
Parent bin: Cell cycle organisation > mitosis and meiosis > meiotic recombination > meiotic double strand break initiation

Genes assigned to this bin (1):
- TWI31G1133
